A KEGG organism pathway
Organism: Glarea lozoyensis (Eukaryotes > Fungi > Ascomycetes > Leotiomycetes)
Projected from a reference pathway through KEGG orthologs, so not all of it need apply to this organism.

Interactions and regulation (reference wiring, genes placed by orthology):
* Key: -> activation, -| inhibition, => induced expression, =| repressed expression, --- binding, -+- dissociation, ..> indirect effect, -/- lost interaction, ... state change.
* GLAREA_09749 [DRS2] --- GLAREA_06404 [TMEM30]
* GLAREA_09749 [DRS2] ... Phosphatidylserine
* GLAREA_04197 [RAB5B] --- GLAREA_03129 [VPS3] group (GLAREA_03129 [VPS3], GLAREA_08391 [VPS8], GLAREA_01395 [VPS11], GLAREA_10333 [VPS16], GLAREA_04789 [VPS18], GLAREA_00807 [VPS33A])
* GLAREA_01699 [DUSP2S] -| GLAREA_10117 [ERK]
* GLAREA_10117 [ERK] => GLAREA_05410 [ATP2A] (indirect effect)
* GLAREA_06470 [PQLC2]/GLAREA_09162 [PQLC2] ... L-Arginine
* GLAREA_01395 [VPS11] group (GLAREA_01395 [VPS11], GLAREA_10333 [VPS16], GLAREA_04789 [VPS18], GLAREA_00807 [VPS33A], GLAREA_03411 [VPS39], GLAREA_05057 [VPS41]) --- GLAREA_11314 [RAB7A]

Genes:
* GLAREA_08844: hypothetical protein [K04718; EC 2.7.1.91]
* GLAREA_10117: Protein kinase-like (PK-like) [K04371; EC 2.7.11.24]
* GLAREA_05410: Calcium ATPase, transmembrane M [K05853; EC 7.2.2.10]
* GLAREA_03974: Protein kinase-like (PK-like) [K04441; EC 2.7.11.24]
* GLAREA_01699: (Phosphotyrosine protein) phosphatases II [K04459; EC 3.1.3.16, 3.1.3.48]
* GLAREA_09749: Calcium ATPase, transmembrane M [K14802; EC 7.6.2.1]
* GLAREA_06404: hypothetical protein [K26935]
* GLAREA_05734: ARM repeat-containing protein [K12366]
* GLAREA_08152: P-loop containing nucleoside triphosphate hydrolase [K04392]
* GLAREA_04197: P-loop containing nucleoside triphosphate hydrolase [K07888, K07889]
* GLAREA_03129: hypothetical protein [K20177]
* GLAREA_08391: hypothetical protein [K20178]
* GLAREA_01395: WD40 repeat-like protein [K20179]
* GLAREA_10333: SET [K20180]
* GLAREA_04789: hypothetical protein [K20181]
* GLAREA_00807: Sec1/munc18-like (SM) protein [K20182]
* GLAREA_03411: hypothetical protein [K20183]
* GLAREA_05057: WD40 repeat-like protein [K20184]
* GLAREA_11314: P-loop containing nucleoside triphosphate hydrolase [K07897; EC 3.6.5.2]
* GLAREA_06470: hypothetical protein [K23678]
* GLAREA_09162: hypothetical protein [K23678]
* GLAREA_05016: Arginase/deacetylase [K01476; EC 3.5.3.1]
* GLAREA_07470: PLP-binding barrel [K01581; EC 4.1.1.17]
* GLAREA_02840: ISP [K00411; EC 7.1.1.8]
* GLAREA_09122: alpha/beta-Hydrolase [K01052; EC 3.1.1.13]

Compounds on the reference map, across all species:
ATP; NAD+; S-Adenosyl-L-methionine; D-Glucose; L-Arginine; L-Methionine; UTP; L-Ornithine; Putrescine; Fatty acid; (S)-Lactate; Cholesterol; Prostaglandin E2; Cholesterol ester; Phosphatidylserine; 1-Acyl-sn-glycero-3-phosphocholine; Sphingosine 1-phosphate; Lipoxin A4; 25-Hydroxycholesterol; Cholest-5-ene-3beta,26-diol; Resolvin D1

Name of this pathway: Efferocytosis - Glarea lozoyensis
KEGG pathway glz04148
Class: Cellular Processes > Transport and catabolism

Related pathways:
* Glycolysis / Gluconeogenesis; Phagosome
